Organism: Fragaria vesca
Source: MapMan bin assignment (PLAZA 5.0)

Genes assigned to this bin (5):
FvH4_5g18300, FvH4_3g20910, FvH4_5g22130, FvH4_6g14160, FvH4_3g04220

MapMan bin: Vesicle trafficking > post-Golgi trafficking > coat protein recruiting > ARF-GTPase activation > class II ARF-GAP protein
Identifier: 22.3.2.3.2
Parent bin: Vesicle trafficking > post-Golgi trafficking > coat protein recruiting > ARF-GTPase activation
